Organism: Sanguibacteroides justesenii. Proteins placed by automatic annotation (unreviewed entries).

Member: dTDP-4-dehydrorhamnose 3,5-epimerase (EC 5.1.3.13). Genes: BA92_02255 (A0A0C3RHI4)
  dTDP-4-dehydro-6-deoxy-alpha-D-glucose = dTDP-4-dehydro-beta-L-rhamnose [RHEA:16969]
Member: dTDP-4-dehydrorhamnose reductase (EC 1.1.1.133). Genes: BA92_02265 (A0A0C3MJ56)
  dTDP-beta-L-rhamnose + NADP(+) = dTDP-4-dehydro-beta-L-rhamnose + NADPH + H(+) [RHEA:21796]

Pathway: dTDP-L-rhamnose biosynthesis (carbohydrate biosynthesis) in Sanguibacteroides justesenii.
